EMBL GEMs Chryseobacterium vrystaatense LMG 22846: NAD Metabolism
Organism: Chryseobacterium vrystaatense LMG 22846
6 reactions and 7 genes.
The model file names no subsystems; reactions are grouped by the subsystem or pathway that their identifiers have in BiGG, VMH, KEGG or MetaCyc, so a group may be only a fragment of its pathway.

reaction | equation | compartment | EC | gene rule | PMID
NADS2: Nicotinate-mononucleotide adenylyltransferase | ATP + Deamino-NAD+ + L-Glutamine + H2O -> AMP + L-Glutamate + H+ + NAD+ + Diphosphate | cytosol | 6.3.5.1 | WP_034745577.1 | -
NMNHYD: Nicotinamide ribonucleotide phosphohydrolase | H2O + NMN -> Phosphate + N Ribosylnicotinamide C11H15N2O5 | cytosol | 3.1.3.5 | WP_034739713.1 or WP_034741432.1 or WP_034742117.1 or WP_034749225.1 | -
PNP: Purine nucleoside phosphorylase | Phosphate + N Ribosylnicotinamide C11H15N2O5 <-> H+ + Nicotinamide + Alpha-D-Ribose 1-phosphate | cytosol | 2.4.2.1 | WP_034742279.1 or WP_034749592.1 | -
NP1: Nucleotide phosphatase | H+ + Nicotinate + Alpha-D-Ribose 1-phosphate -> Phosphate + Nicotinate D-ribonucleoside | cytosol | 2.4.2.1 | WP_034749592.1 | -
NICRNS: Nicotinate D-ribonucleotide synthase (ATP) | ATP + Nicotinate D-ribonucleoside -> ADP + H+ + Nicotinate D-ribonucleotide | cytosol | 2.7.1.173 | WP_034741432.1 or WP_034742117.1 or WP_034749225.1 | -
NT5C: 5'-nucleotidase | H2O + Nicotinate D-ribonucleotide -> Phosphate + Nicotinate D-ribonucleoside | cytosol | 3.1.3.5 | WP_034739713.1 or WP_034742117.1 | -